Na+-translocating Fd:NADH oxidoreductase in Xianfuyuplasma coldseepsis zrk13

Genome GCF_014023125.1 (Mycoplasmota); 6 of 6 orthologous groups present.

- RnfA, Na+-translocating ferredoxin:NAD+ oxidoreductase RNF, RnfA subunit (COG4657; EC 7.2.1.2): G4Z02_RS00505 (WP_258877888.1, 201 aa), G4Z02_RS00550 (WP_258877897.1, 191 aa), G4Z02_RS01445 (WP_258878076.1, 203 aa)
  2 reduced [2Fe-2S]-[ferredoxin] + Na(+)(in) + NAD(+) + H(+) = 2 oxidized [2Fe-2S]-[ferredoxin] + Na(+)(out) + NADH
- RnfB, Na+-translocating ferredoxin:NAD+ oxidoreductase RNF, RnfB subunit (COG2878; EC 7.2.1.2): G4Z02_RS00495 (WP_258877886.1, 101 aa), G4Z02_RS00545 (WP_258877896.1, 99 aa), G4Z02_RS01440 (WP_258878075.1, 110 aa)
  2 reduced [2Fe-2S]-[ferredoxin] + Na(+)(in) + NAD(+) + H(+) = 2 oxidized [2Fe-2S]-[ferredoxin] + Na(+)(out) + NADH
- RnfC, Na+-translocating ferredoxin:NAD+ oxidoreductase  RNF, RnfC subunit (COG4656; EC 7.2.1.2): G4Z02_RS00525 (WP_258877892.1, 433 aa), G4Z02_RS01465 (WP_258878080.1, 407 aa)
  2 reduced [2Fe-2S]-[ferredoxin] + Na(+)(in) + NAD(+) + H(+) = 2 oxidized [2Fe-2S]-[ferredoxin] + Na(+)(out) + NADH
- RnfD, Na+-translocating ferredoxin:NAD+ oxidoreductase  RNF, RnfD subunit (COG4658; EC 7.2.1.2): G4Z02_RS00520 (WP_258877891.1, 353 aa), G4Z02_RS00565 (WP_258877900.1, 355 aa), G4Z02_RS01460 (WP_258878079.1, 364 aa), G4Z02_RS06755 (WP_258877254.1, 298 aa)
  2 reduced [2Fe-2S]-[ferredoxin] + Na(+)(in) + NAD(+) + H(+) = 2 oxidized [2Fe-2S]-[ferredoxin] + Na(+)(out) + NADH
- RnfE, Na+-translocating ferredoxin:NAD+ oxidoreductase  RNF, RnfE subunit (COG4660; EC 7.2.1.2): G4Z02_RS00510 (WP_258877889.1, 254 aa), G4Z02_RS00555 (WP_258877898.1, 251 aa), G4Z02_RS01450 (WP_258878077.1, 211 aa)
  2 reduced [2Fe-2S]-[ferredoxin] + Na(+)(in) + NAD(+) + H(+) = 2 oxidized [2Fe-2S]-[ferredoxin] + Na(+)(out) + NADH
- RnfG, Na+-translocating ferredoxin:NAD+ oxidoreductase RNF, RnfG subunit (COG4659; EC 7.2.1.2): G4Z02_RS00515 (WP_258877890.1, 179 aa), G4Z02_RS01455 (WP_258878078.1, 629 aa)
  2 reduced [2Fe-2S]-[ferredoxin] + Na(+)(in) + NAD(+) + H(+) = 2 oxidized [2Fe-2S]-[ferredoxin] + Na(+)(out) + NADH
